Organism: Actinacidiphila alni. Proteins placed by automatic annotation (unreviewed entries).

Member: trehalose-phosphatase (EC 3.1.3.12). Genes: SAMN05216251_11465 (A0A1I2IPM4)
  alpha,alpha-trehalose 6-phosphate + H2O = alpha,alpha-trehalose + phosphate [RHEA:23420]
Other members. Genes: SAMN05216251_10635 (A0A1I2E6Y0)

Pathway: trehalose biosynthesis (glycan biosynthesis) in Actinacidiphila alni.
